5-phospho-alpha-D-ribose 1-diphosphate biosynthesis in Pseudonocardia endophytica

Class: Metabolic intermediate biosynthesis. Proteins placed by automatic annotation (unreviewed entries).

Sub-pathway: 5-phospho-alpha-D-ribose 1-diphosphate from D-ribose 5-phosphate (route I)
Step 1 of 1: ribose-phosphate diphosphokinase (EC 2.7.6.1). Genes: prs (EV378_2483, A0A4R1I8W6)
  D-ribose 5-phosphate + ATP = 5-phospho-alpha-D-ribose 1-diphosphate + AMP + H(+) [RHEA:15609]
